Adenosylcobalamin biosynthesis in Arcicella aurantiaca

Class: Cofactor biosynthesis. Proteins placed by automatic annotation (unreviewed entries).

Sub-pathway: adenosylcobalamin from cob(II)yrinate a,c-diamide
Step 2 of 7: corrinoid adenosyltransferase (EC 2.5.1.17). Genes: LV89_04241 (A0A316E589)
  2 cob(II)alamin + reduced [electron-transfer flavoprotein] + 2 ATP = 2 adenosylcob(III)alamin + 2 triphosphate + oxidized [electron-transfer flavoprotein] + 3 H(+) [RHEA:28671]
  2 cob(II)yrinate a,c diamide + reduced [electron-transfer flavoprotein] + 2 ATP = 2 adenosylcob(III)yrinate a,c-diamide + 2 triphosphate + oxidized [electron-transfer flavoprotein] + 3 H(+) [RHEA:11528]
Step 5 of 7: adenosylcobinamide-phosphate guanylyltransferase (EC 2.7.7.62); adenosylcobinamide kinase (EC 2.7.1.156). Genes: LV89_04405 (A0A316DGN8)
  adenosylcob(III)inamide phosphate + GTP + H(+) = adenosylcob(III)inamide-GDP + diphosphate [RHEA:22712]
  adenosylcob(III)inamide + GTP = adenosylcob(III)inamide phosphate + GDP + H(+) [RHEA:15765]
  adenosylcob(III)inamide + ATP = adenosylcob(III)inamide phosphate + ADP + H(+) [RHEA:15769]
Step 7 of 7: adenosylcobinamide-GDP ribazoletransferase (EC 2.7.8.26). Genes: cobS (LV89_04403, A0A316DIG4)
  alpha-ribazole + adenosylcob(III)inamide-GDP = adenosylcob(III)alamin + GMP + H(+) [RHEA:16049]
  alpha-ribazole 5'-phosphate + adenosylcob(III)inamide-GDP = adenosylcob(III)alamin 5'-phosphate + GMP + H(+) [RHEA:23560]
Step 7 of 7: adenosylcobinamide-GDP ribazoletransferase (EC 2.7.8.26). Genes: cobS (LV89_04856, A0A316E1E8)
  alpha-ribazole 5'-phosphate + adenosylcob(III)inamide-GDP = adenosylcob(III)alamin 5'-phosphate + GMP + H(+) [RHEA:23560]
  alpha-ribazole + adenosylcob(III)inamide-GDP = adenosylcob(III)alamin + GMP + H(+) [RHEA:16049]
